RNA biosynthesis > RNA polymerase II-dependent transcription > transcription co-activation > TAF module shared with SAGA/TFIId complexes > component TAF9
Citrus clementina, MapMan bin assignment (PLAZA 5.0)

Identifier: 15.3.4.1.3
Parent bin: RNA biosynthesis > RNA polymerase II-dependent transcription > transcription co-activation > TAF module shared with SAGA/TFIId complexes

Genes assigned to this bin (2):
- LOC18043332 (transcription initiation factor TFIID subunit 9)
- LOC18036319 (transcription initiation factor TFIID subunit 9)
